Organism: Mus musculus
Source: Rat Genome Database disease ontology annotations
Evidence codes: ISO sequence orthology

Genes annotated directly (2):
- Dcc (DCC netrin 1 receptor): ISO from CTD PMID:28250456
- Robo3 (roundabout guidance receptor 3): ISO from CTD

Disease: Familial Horizontal Gaze Palsy with Progressive Scoliosis
Identifier: DOID:9004787
Synonyms: Familial Idiopathic Scoliosis Associated with Congenital Encephalopathy; Familial Infantile Scoliosis Associated with Bilateral Paralysis of Conjugate Gaze; Hgpps; Horizontal Gaze Palsy with Progressive Scoliosis
Parent terms: is a scoliosis; is a chronic progressive external ophthalmoplegia
Child terms with annotated genes: Familial Horizontal Gaze Palsy with Progressive Scoliosis, 2 (1); Familial Horizontal Gaze Palsy with Progressive Scoliosis, 1 (1)
